Aromatic Compound degradation in Corynebacterium epidermidicanis DSM 45586
Subsystem of EMBL GEMs Corynebacterium epidermidicanis DSM 45586, a genome-scale metabolic model of Corynebacterium epidermidicanis DSM 45586. It holds 5 reactions and 1 gene.
The model file names no subsystems; reactions are grouped by the subsystem or pathway that their identifiers have in BiGG, VMH, KEGG or MetaCyc, so a group may be only a fragment of its pathway.

reaction | equation | compartment | EC | gene rule | PMID
Benzoate CoA ligase | ATP + CoA + 4 H+ + Benzoate -> AMP + Diphosphate + Benzoyl-CoA | cytosol | 6.2.1.25 | WP_083984526.1 | -
Benzoylsuccinyl-CoA thiolase | CoA + 4 H+ + O-Succinylbenzoyl-CoA <-> Succinyl-CoA + Benzoyl-CoA | cytosol | - | - | -
Succinyl:benzoate CoA transferase | 4 H+ + Succinyl-CoA + Benzoate <-> Succinate + Benzoyl-CoA | cytosol | - | - | -
Succinyl:4-hydroxybenzoate CoA transferase | 4-Hydroxybenzoate + Succinyl-CoA <-> Succinate + 4 hydroxybenoyl CoA | cytosol | - | - | -
4-hydroxybenzoate--coenzyme A ligase | 4-Hydroxybenzoate + ATP + CoA -> AMP + Diphosphate + 4 hydroxybenoyl CoA | cytosol | 6.2.1.27 | WP_083984526.1 | -